Protein lipoylation via endogenous pathway in Nesterenkonia salmonea

Class: Protein modification. Proteins placed by automatic annotation (unreviewed entries).

Sub-pathway: protein N(6)-(lipoyl)lysine from octanoyl-[acyl-carrier-protein]
Step 1 of 2: lipoyl(octanoyl) transferase (EC 2.3.1.181). Genes: lipB (FEF26_08885, A0A5R9BA63)
  octanoyl-[ACP] + L-lysyl-[protein] = N(6)-octanoyl-L-lysyl-[protein] + holo-[ACP] + H(+) [RHEA:17665]
Step 2 of 2: lipoyl synthase (EC 2.8.1.8). Genes: lipA (FEF26_08890, A0A5R9BA96)
  [[Fe-S] cluster scaffold protein carrying a second [4Fe-4S](2+) cluster] + N(6)-octanoyl-L-lysyl-[protein] + 2 oxidized [2Fe-2S]-[ferredoxin] + 2 S-adenosyl-L-methionine + 4 H(+) = [[Fe-S] cluster scaffold protein] + N(6)-[(R)-dihydrolipoyl]-L-lysyl-[protein] + 4 Fe(3+) + 2 hydrogen sulfide + 2 5'-deoxyadenosine + 2 L-methionine + 2 reduced [2Fe-2S]-[ferredoxin] [RHEA:16585]
